Organism: Methanosarcina thermophila TM-1. Proteins placed by automatic annotation (unreviewed entries).

Sub-pathway: acetyl-CoA from acetate
Step 1 of 2: acetate kinase (EC 2.7.2.1). Genes: ackA (MSTHT_1038, A0A0E3NB50)
  acetate + ATP = acetyl phosphate + ADP [RHEA:11352]

Pathway: acetyl-CoA biosynthesis (metabolic intermediate biosynthesis) in Methanosarcina thermophila TM-1.
